Organism: Lolium perenne
Source: MapMan bin assignment (PLAZA 5.0)

Genes assigned to this bin (3):
- V3.Lp_chr1_0G5448
- V3.Lp_chr5_0G1534
- V3.Lp_chr6_0G7476

MapMan bin: Carbohydrate metabolism > nucleotide sugar biosynthesis > nucleotide rhamnose biosynthesis > UDP-L-rhamnose synthase (RHM)
Identifier: 3.13.6.1
Parent bin: Carbohydrate metabolism > nucleotide sugar biosynthesis > nucleotide rhamnose biosynthesis
